Transport, Inner Membrane in Bordetella bronchialis AU3182 (part 1 of 2)
Subsystem of EMBL GEMs Bordetella bronchialis AU3182, a genome-scale metabolic model of Bordetella bronchialis AU3182. It holds 140 reactions and 135 genes.
The model file names no subsystems; reactions are grouped by the subsystem or pathway that their identifiers have in BiGG, VMH, KEGG or MetaCyc, so a group may be only a fragment of its pathway.

1. 2-Acyl-sn-glycero-3-phosphoethanolamine (n-C16:0) transporter via facilitated diffusion (periplasm) (2AGPE160tipp)
   2-Acyl-sn-glycero-3-phosphoethanolamine (n-C16:0) [periplasm] -> 2-Acyl-sn-glycero-3-phosphoethanolamine (n-C16:0) [cytosol]
   Genes: WP_066353418.1

2. 2-Acyl-sn-glycero-3-phosphoethanolamine (n-C18:0) transporter via facilitated diffusion (periplasm) (2AGPE180tipp)
   2-Acyl-sn-glycero-3-phosphoethanolamine (n-C18:0) [periplasm] -> 2-Acyl-sn-glycero-3-phosphoethanolamine (n-C18:0) [cytosol]
   Genes: WP_066353418.1

3. 2-Acyl-sn-glycero-3-phosphoglycerol (n-C14:1) transporter via facilitated diffusion (periplasm) (2AGPG141tipp)
   2-Acyl-sn-glycero-3-phosphoglycerol (n-C14:1) [periplasm] -> 2-Acyl-sn-glycero-3-phosphoglycerol (n-C14:1) [cytosol]
   Genes: WP_066353418.1

4. 2DHGLCNkt tpp (2DHGLCNkt_tpp)
   H+ [periplasm] + 2-Dehydro-D-gluconate [periplasm] -> H+ [cytosol] + 2-Dehydro-D-gluconate [cytosol]

5. 4-hydroxybenzoaldehyde transport in via proton symport  (periplasm) (4HBALDt2pp)
   H+ [periplasm] + 4-Hydroxybenzaldehyde [periplasm] -> H+ [cytosol] + 4-Hydroxybenzaldehyde [cytosol]

6. 4 hydroxyphenylacetate transport in via proton symport periplasm (4HOXPACt2pp)
   H+ [periplasm] + 4-Hydroxyphenylacetate [periplasm] -> H+ [cytosol] + 4-Hydroxyphenylacetate [cytosol]
   Genes: WP_066351806.1 or WP_066353795.1

7. O-Acetyl-L-serine export via facilitated transport (ACSERtpp)
   O-Acetyl-L-serine [cytosol] -> O-Acetyl-L-serine [periplasm]
   Genes: WP_066346109.1 or WP_066355602.1

8. Acetate reversible transport via proton symport (periplasm) (ACt2rpp)
   Acetate [periplasm] + H+ [periplasm] <-> Acetate [cytosol] + H+ [cytosol]
   Genes: WP_066352417.1 or WP_082993750.1

9. Na+/Acetate symport (periplasm) (ACt4pp)
   Acetate [periplasm] + Sodium [periplasm] <-> Acetate [cytosol] + Sodium [cytosol]
   Genes: WP_082993750.1

10. Adenine transport via proton symport (reversible) (periplasm) (ADEt2rpp)
   Adenine [periplasm] + H+ [periplasm] <-> Adenine [cytosol] + H+ [cytosol]
   Genes: WP_066350928.1

11. D-alanyl-D-alanine (DalaDala) transport via ABC system (periplasm) (ALAALAabcpp)
   ATP [cytosol] + H2O [cytosol] + D-Alanyl-D-alanine [periplasm] -> ADP [cytosol] + D-Alanyl-D-alanine [cytosol] + H+ [cytosol] + Phosphate [cytosol]
   Genes: (WP_066342960.1 and WP_066344143.1 and WP_066345233.1 and WP_066347775.1 and WP_066350770.1) or (WP_066342960.1 and WP_066344143.1 and WP_066345233.1 and WP_066350770.1 and WP_066355717.1) or (WP_066344143.1 and WP_066345233.1 and WP_066350770.1 and WP_066355715.1 and WP_066355717.1) or (WP_066344961.1 and WP_066350770.1 and WP_066353574.1 and WP_066353858.1 and WP_066356341.1) or (WP_066350216.1 and WP_066350770.1 and WP_066350772.1 and WP_066353852.1 and WP_066353858.1) or (WP_066350770.1 and WP_066350772.1 and WP_066353498.1 and WP_066353852.1 and WP_066353858.1) or (WP_066350770.1 and WP_066350772.1 and WP_066353572.1 and WP_066353852.1 and WP_066353858.1)

12. L-arginine transport via ABC system (periplasm) (ARGabcpp), EC 3.6.3.21
   ATP [cytosol] + H2O [cytosol] + L-Arginine [periplasm] -> ADP [cytosol] + L-Arginine [cytosol] + H+ [cytosol] + Phosphate [cytosol]
   Genes: (WP_066342734.1 and WP_066348641.1) or (WP_066356130.1 and WP_066356131.1 and WP_066356136.1 and WP_082993793.1)

13. Arsenite efflux via ATP hydrolysis (periplasm) (ASO3t8pp), EC 3.6.3.16
   Arsenite [cytosol] + ATP [cytosol] + H2O [cytosol] -> ADP [cytosol] + H+ [cytosol] + Phosphate [cytosol] + Arsenite [periplasm]
   Genes: WP_066352225.1

14. Arsenate reversible transport via symport (periplasm) (ASO4rt2rpp)
   H+ [periplasm] + Arsenate [periplasm] <-> Arsenate [cytosol] + H+ [cytosol]

15. L-aspartate transport via ABC system (periplasm) (ASPabcpp), EC 3.6.3.21
   ATP [cytosol] + H2O [cytosol] + L-Aspartate [periplasm] -> ADP [cytosol] + L-Aspartate [cytosol] + H+ [cytosol] + Phosphate [cytosol]
   Genes: (WP_066345199.1 and WP_066345203.1 and WP_066345204.1 and WP_066345205.1) or (WP_066356130.1 and WP_066356131.1 and WP_066356136.1 and WP_082993793.1)

16. Aspartate transport via proton symport (2 H) (periplasm) (ASPt2_2pp)
   L-Aspartate [periplasm] + 2 H+ [periplasm] -> L-Aspartate [cytosol] + 2 H+ [cytosol]
   Genes: WP_066352417.1

17. Butanesulfonate transport via ABC system (periplasm) (BUTSO3abcpp)
   ATP [cytosol] + H2O [cytosol] + Butanesulfonate [periplasm] -> ADP [cytosol] + Butanesulfonate [cytosol] + H+ [cytosol] + Phosphate [cytosol]
   Genes: (WP_066345257.1 and WP_066355187.1 and WP_082988182.1) or (WP_066354063.1 and WP_066354067.1 and WP_066359406.1) or (WP_066354063.1 and WP_066354952.1 and WP_066359406.1) or (WP_066354063.1 and WP_066357730.1 and WP_066359406.1) or (WP_066354063.1 and WP_066359406.1 and WP_082988170.1)

18. Butyrate transport via proton symport, reversible (periplasm) (BUTt2rpp)
   Butyrate (n-C4:0) [periplasm] + H+ [periplasm] <-> Butyrate (n-C4:0) [cytosol] + H+ [cytosol]
   Genes: WP_082993750.1

19. Butyrate transport via sodium symport (periplasm) (BUTt4pp)
   Butyrate (n-C4:0) [periplasm] + Sodium [periplasm] -> Butyrate (n-C4:0) [cytosol] + Sodium [cytosol]
   Genes: WP_082993750.1

20. Benzaldehyde transport in via proton symport (periplasm) (BZALt2pp)
   H+ [periplasm] + Benzaldehyde [periplasm] -> H+ [cytosol] + Benzaldehyde [cytosol]

21. Benzoate transport in via proton symport (periplasm) (BZt1pp)
   H+ [periplasm] + Benzoate [periplasm] -> H+ [cytosol] + Benzoate [cytosol]
   Genes: WP_066348346.1 or WP_066352417.1

22. L-Cysteinylglycine (Cys-Gly) transport via ABC system (periplasm) (CGLYabcpp)
   ATP [cytosol] + H2O [cytosol] + Cys-Gly [periplasm] -> ADP [cytosol] + Cys-Gly [cytosol] + H+ [cytosol] + Phosphate [cytosol]
   Genes: (WP_066344961.1 and WP_066350770.1 and WP_066353574.1 and WP_066353858.1 and WP_066356341.1) or (WP_066350216.1 and WP_066350770.1 and WP_066350772.1 and WP_066353852.1 and WP_066353858.1) or (WP_066350770.1 and WP_066350772.1 and WP_066353498.1 and WP_066353852.1 and WP_066353858.1) or (WP_066350770.1 and WP_066350772.1 and WP_066353572.1 and WP_066353852.1 and WP_066353858.1)

23. Choline transport via ABC system (periplasm) (CHLabcpp)
   ATP [cytosol] + H2O [cytosol] + Choline [periplasm] -> ADP [cytosol] + Choline [cytosol] + H+ [cytosol] + Phosphate [cytosol]
   Genes: (WP_066344622.1 and WP_066344627.1 and WP_082993515.1) or (WP_066344622.1 and WP_066344629.1 and WP_082993515.1)

24. CITt kt (CITt_kt)
   Citrate [periplasm] + H+ [periplasm] -> Citrate [cytosol] + H+ [cytosol]
   Genes: WP_066354353.1

25. CO2 transporter via diffusion (periplasm) (CO2tpp)
   CO2 [periplasm] <-> CO2 [cytosol]
   Genes: none (spontaneous)

26. L-carnitine transport via ABC system (periplasm) (CRNabcpp)
   ATP [cytosol] + H2O [cytosol] + L-Carnitine [periplasm] -> ADP [cytosol] + L-Carnitine [cytosol] + H+ [cytosol] + Phosphate [cytosol]
   Genes: (WP_066344622.1 and WP_066344627.1 and WP_082993515.1) or (WP_066344622.1 and WP_066344629.1 and WP_082993515.1)

27. L-carnitine outward transport (H+ antiport) (CRNt2rpp)
   L-Carnitine [periplasm] + H+ [periplasm] <-> L-Carnitine [cytosol] + H+ [cytosol]
   Genes: WP_082988491.1

28. D-carnitine outward transport (H+ antiport) (CRNDt2rpp)
   D-Carnitine [periplasm] + H+ [periplasm] <-> D-Carnitine [cytosol] + H+ [cytosol]
   Genes: WP_082988491.1

29. Crotonobetaine transport via ABC system (periplasm) (CTBTabcpp)
   ATP [cytosol] + H2O [cytosol] + Crotonobetaine [periplasm] -> ADP [cytosol] + Crotonobetaine [cytosol] + H+ [cytosol] + Phosphate [cytosol]

30. Cronobetaine outward transport (H+ antiport) (CTBTt2rpp)
   Crotonobetaine [periplasm] + H+ [periplasm] <-> Crotonobetaine [cytosol] + H+ [cytosol]
   Genes: WP_082988491.1

31. D-alanine transport in via proton symport (periplasm) (DALAt2pp)
   D-Alanine [periplasm] + H+ [periplasm] -> D-Alanine [cytosol] + H+ [cytosol]

32. Ethanol reversible transport via diffusion (periplasm) (ETOHtrpp)
   Ethanol [periplasm] <-> Ethanol [cytosol]
   Genes: none (spontaneous)

33. Fatty-acid--CoA ligase (isobutanoate transport via vectoral Co-A coupling) (FACOAL40It2pp)
   ATP [cytosol] + CoA [cytosol] + H+ [periplasm] + Isobutyrate [periplasm] -> AMP [cytosol] + H+ [cytosol] + Diphosphate [cytosol] + Isobutyryl-CoA [cytosol]

34. Iron (II) transport via ABC system (GTP) (periplasm) (FE2Gabcpp)
   GTP [cytosol] + H2O [cytosol] + Fe2+ [periplasm] -> Fe2+ [cytosol] + GDP [cytosol] + H+ [cytosol] + Phosphate [cytosol]
   Genes: WP_066346722.1

35. Iron (III) transport via ABC system (GTP) (periplasm) (FE3Gabcpp)
   GTP [cytosol] + H2O [cytosol] + Fe3+ [periplasm] -> Fe3+ [cytosol] + GDP [cytosol] + H+ [cytosol] + Phosphate [cytosol]
   Genes: WP_066346722.1

36. Enterochelin transport2 via ABC system periplasm (FEENTER2tpp)
   ATP [cytosol] + Enterochelin [cytosol] + H2O [cytosol] -> ADP [cytosol] + H+ [cytosol] + Phosphate [cytosol] + Enterochelin [periplasm]
   Genes: WP_066344617.1

37. Enterochelin transport (secretion) (FEENTERtpp)
   Enterochelin [cytosol] + H+ [periplasm] -> H+ [cytosol] + Enterochelin [periplasm]
   Genes: WP_066353150.1 or WP_082993481.1

38. Fumarate transport via proton symport (2 H) (periplasm) (FUMt2_2pp)
   Fumarate [periplasm] + 2 H+ [periplasm] -> Fumarate [cytosol] + 2 H+ [cytosol]
   Genes: WP_066352417.1

39. Sn-glycerol-3-phosphocholine transport via ABC system (periplasm) (G3PCabcpp)
   ATP [cytosol] + H2O [cytosol] + Sn-Glycero-3-phosphocholine [periplasm] -> ADP [cytosol] + Sn-Glycero-3-phosphocholine [cytosol] + H+ [cytosol] + Phosphate [cytosol]
   Genes: (WP_066350480.1 and WP_066350482.1 and WP_066350484.1 and WP_066350486.1) or (WP_066350480.1 and WP_066350482.1 and WP_066350484.1 and WP_066351319.1)

40. Sn-glycerol-3-phosphoethanolamine transport via ABC system (periplasm) (G3PEabcpp)
   ATP [cytosol] + H2O [cytosol] + Sn-Glycero-3-phosphoethanolamine [periplasm] -> ADP [cytosol] + Sn-Glycero-3-phosphoethanolamine [cytosol] + H+ [cytosol] + Phosphate [cytosol]
   Genes: (WP_066350480.1 and WP_066350482.1 and WP_066350484.1 and WP_066350486.1) or (WP_066350480.1 and WP_066350482.1 and WP_066350484.1 and WP_066351319.1)

41. Sn-glycerol-3-phosphoglycerol transport via ABC system (periplasm) (G3PGabcpp)
   ATP [cytosol] + H2O [cytosol] + Glycerophosphoglycerol [periplasm] -> ADP [cytosol] + Glycerophosphoglycerol [cytosol] + H+ [cytosol] + Phosphate [cytosol]
   Genes: (WP_066350480.1 and WP_066350482.1 and WP_066350484.1 and WP_066350486.1) or (WP_066350480.1 and WP_066350482.1 and WP_066350484.1 and WP_066351319.1)

42. Sn-glycerol-3-phosphoethanolamine transport via ABC system (periplasm) (G3PIabcpp)
   ATP [cytosol] + H2O [cytosol] + Sn-Glycero-3-phospho-1-inositol [periplasm] -> ADP [cytosol] + Sn-Glycero-3-phospho-1-inositol [cytosol] + H+ [cytosol] + Phosphate [cytosol]
   Genes: (WP_066350480.1 and WP_066350482.1 and WP_066350484.1 and WP_066350486.1) or (WP_066350480.1 and WP_066350482.1 and WP_066350484.1 and WP_066351319.1)

43. Sn-glycerol-3-phosphoserine transport via ABC system (periplasm) (G3PSabcpp)
   ATP [cytosol] + H2O [cytosol] + Glycerophosphoserine [periplasm] -> ADP [cytosol] + Glycerophosphoserine [cytosol] + H+ [cytosol] + Phosphate [cytosol]
   Genes: (WP_066350480.1 and WP_066350482.1 and WP_066350484.1 and WP_066350486.1) or (WP_066350480.1 and WP_066350482.1 and WP_066350484.1 and WP_066351319.1)

44. D-galactonate transport via proton symport (periplasm) (GALCTNt2pp)
   D-Galactonate [periplasm] + H+ [periplasm] -> D-Galactonate [cytosol] + H+ [cytosol]
   Genes: WP_066343796.1

45. D-gluconate transport via proton symport, reversible (periplasm) (GLCNt2rpp)
   D-Gluconate [periplasm] + H+ [periplasm] <-> D-Gluconate [cytosol] + H+ [cytosol]
   Genes: WP_066353533.1

46. L-glutamine transport via ABC system (periplasm) (GLNabcpp), EC 3.6.3.21
   ATP [cytosol] + H2O [cytosol] + L-Glutamine [periplasm] -> ADP [cytosol] + L-Glutamine [cytosol] + H+ [cytosol] + Phosphate [cytosol]
   Genes: (WP_066342734.1 and WP_066348641.1) or (WP_066350434.1 and WP_066350437.1 and WP_066350440.1)

47. L-glutamate transport via ABC system (periplasm) (GLUabcpp), EC 3.6.3.21
   ATP [cytosol] + H2O [cytosol] + L-Glutamate [periplasm] -> ADP [cytosol] + L-Glutamate [cytosol] + H+ [cytosol] + Phosphate [cytosol]
   Genes: (WP_066345199.1 and WP_066345203.1 and WP_066345204.1 and WP_066345205.1) or (WP_066356130.1 and WP_066356131.1 and WP_066356136.1 and WP_082993793.1)

48. Glycine betaine transport via ABC system (periplasm) (GLYBabcpp)
   ATP [cytosol] + H2O [cytosol] + Glycine betaine [periplasm] -> ADP [cytosol] + Glycine betaine [cytosol] + H+ [cytosol] + Phosphate [cytosol]
   Genes: (WP_066344622.1 and WP_066344627.1 and WP_082993515.1) or (WP_066344622.1 and WP_066344629.1 and WP_082993515.1)

49. Glycine betaine transport via proton symport (periplasm) (GLYBt2pp)
   Glycine betaine [periplasm] + H+ [periplasm] -> Glycine betaine [cytosol] + H+ [cytosol]
   Genes: WP_082988491.1

50. Sn-Glycerol 2-phosphate transport via ABC system (periplasm) (GLYC2Pabcpp)
   ATP [cytosol] + H2O [cytosol] + Glycerol 2-phosphate [periplasm] -> ADP [cytosol] + Glycerol 2-phosphate [cytosol] + H+ [cytosol] + Phosphate [cytosol]
   Genes: (WP_066350480.1 and WP_066350482.1 and WP_066350484.1 and WP_066350486.1) or (WP_066350480.1 and WP_066350482.1 and WP_066350484.1 and WP_066351319.1)

51. Sn-Glycerol 3-phosphate transport via ABC system (periplasm) (GLYC3Pabcpp), EC 3.6.3.20
   ATP [cytosol] + H2O [cytosol] + Glycerol 3-phosphate [periplasm] -> ADP [cytosol] + Glycerol 3-phosphate [cytosol] + H+ [cytosol] + Phosphate [cytosol]
   Genes: (WP_066350480.1 and WP_066350482.1 and WP_066350484.1 and WP_066350486.1) or (WP_066350480.1 and WP_066350482.1 and WP_066350484.1 and WP_066351319.1)

52. Glycerol transport via channel (periplasm) (GLYCtpp)
   Glycerol [cytosol] <-> Glycerol [periplasm]
   Genes: none (spontaneous)

53. H2O transport via diffusion (periplasm) (H2Otpp)
   H2O [periplasm] <-> H2O [cytosol]
   Genes: WP_066353161.1 (can also be spontaneous)

54. Hexanoate transport via proton symport, reversible (periplasm) (HEXt2rpp)
   H+ [periplasm] + Hexanoate (n-C6:0) [periplasm] <-> H+ [cytosol] + Hexanoate (n-C6:0) [cytosol]

55. L-histidine transport via ABC system (periplasm) (HISabcpp), EC 3.6.3.21
   ATP [cytosol] + H2O [cytosol] + L-Histidine [periplasm] -> ADP [cytosol] + H+ [cytosol] + L-Histidine [cytosol] + Phosphate [cytosol]
   Genes: (WP_066342734.1 and WP_066348641.1) or (WP_066356130.1 and WP_066356131.1 and WP_066356136.1 and WP_082993793.1)

56. ICITt kt (ICITt_kt)
   H+ [periplasm] + Isocitrate [periplasm] <-> H+ [cytosol] + Isocitrate [cytosol]
   Genes: WP_066354353.1

57. L-isoleucine transport via ABC system (periplasm) (ILEabcpp)
   ATP [cytosol] + H2O [cytosol] + L-Isoleucine [periplasm] -> ADP [cytosol] + H+ [cytosol] + L-Isoleucine [cytosol] + Phosphate [cytosol]
   Genes: (WP_066356130.1 and WP_066356131.1 and WP_066356136.1 and WP_082993793.1) or (WP_066349173.1 and WP_066349176.1 and WP_066349187.1 and WP_066349189.1 and WP_066351969.1) or (WP_066349176.1 and WP_066349181.1 and WP_066349187.1 and WP_066349189.1 and WP_066350323.1) or (WP_066349176.1 and WP_066349181.1 and WP_066349187.1 and WP_066349189.1 and WP_066351976.1) or (WP_066349176.1 and WP_066349187.1 and WP_066349189.1 and WP_066350323.1 and WP_066351969.1) or (WP_066351966.1 and WP_066353385.1 and WP_066353390.1 and WP_066356697.1 and WP_066359586.1)

58. KDO(2)-lipid IV A transport via ABC system (periplasm) (K2L4Aabcpp)
   ATP [cytosol] + H2O [cytosol] + KDO(2)-lipid IV(A) [cytosol] -> ADP [cytosol] + H+ [cytosol] + Phosphate [cytosol] + KDO(2)-lipid IV(A) [periplasm]
   Genes: WP_066359322.1 or WP_082988563.1

59. Lactose transport via proton aniport (periplasm) (LCTSt3ipp)
   Lactose [cytosol] + H+ [periplasm] -> H+ [cytosol] + Lactose [periplasm]
   Genes: WP_066343691.1

60. L-leucine transport via ABC system (periplasm) (LEUabcpp)
   ATP [cytosol] + H2O [cytosol] + L-Leucine [periplasm] -> ADP [cytosol] + H+ [cytosol] + L-Leucine [cytosol] + Phosphate [cytosol]
   Genes: (WP_066349176.1 and WP_066349181.1 and WP_066349187.1 and WP_066349189.1) or (WP_066356130.1 and WP_066356131.1 and WP_066356136.1 and WP_082993793.1) or (WP_066349173.1 and WP_066349176.1 and WP_066349187.1 and WP_066349189.1 and WP_066351969.1) or (WP_066349176.1 and WP_066349181.1 and WP_066349187.1 and WP_066349189.1 and WP_066350323.1) or (WP_066349176.1 and WP_066349181.1 and WP_066349187.1 and WP_066349189.1 and WP_066351976.1) or (WP_066349176.1 and WP_066349187.1 and WP_066349189.1 and WP_066350323.1 and WP_066351969.1) or (WP_066349176.1 and WP_066349187.1 and WP_066349189.1 and WP_066351969.1 and WP_066351976.1) or (WP_066351966.1 and WP_066353385.1 and WP_066353390.1 and WP_066356697.1 and WP_066359586.1)

61. D-Malate transport via proton symport (2 H) (periplasm) (MALDt2_2pp)
   2 H+ [periplasm] + D-Malate [periplasm] -> 2 H+ [cytosol] + D-Malate [cytosol]
   Genes: WP_066352417.1

62. Malate transport via proton symport (2 H) (periplasm) (MALt2_2pp)
   2 H+ [periplasm] + L-Malate [periplasm] -> 2 H+ [cytosol] + L-Malate [cytosol]
   Genes: WP_066352417.1

63. Methanol reversible transport via diffusion (periplasm) (MEOHtrpp)
   Methanol [periplasm] <-> Methanol [cytosol]
   Genes: none (spontaneous)

64. L-methionine transport via ABC system (periplasm) (METabcpp)
   ATP [cytosol] + H2O [cytosol] + L-Methionine [periplasm] -> ADP [cytosol] + H+ [cytosol] + L-Methionine [cytosol] + Phosphate [cytosol]
   Genes: (WP_066354373.1 and WP_066354375.1) or (WP_066354367.1 and WP_066354373.1 and WP_066354375.1) or (WP_066356130.1 and WP_066356131.1 and WP_066356136.1 and WP_082993793.1)

65. Manganese (Mn+2) transport in via proton symport (periplasm) (MNt2pp)
   H+ [periplasm] + Mn2+ [periplasm] -> H+ [cytosol] + Mn2+ [cytosol]
   Genes: WP_066351960.1

66. Ammonium transport out via K+ antiport (periplasm) (NH4t4pp)
   Potassium [cytosol] + Ammonium [periplasm] -> Ammonium [cytosol] + Potassium [periplasm]
   Genes: WP_066344031.1

67. Nitrate transport via ABC system (periplasm) (NO3abcpp), EC 3.6.3.26
   ATP [cytosol] + H2O [cytosol] + Nitrate [periplasm] -> ADP [cytosol] + H+ [cytosol] + Nitrate [cytosol] + Phosphate [cytosol]
   Genes: WP_066345993.1 and WP_066346000.1

68. Oxaloacetate transport via proton symport 2 H  periplasm (OAAt2_2pp)
   2 H+ [periplasm] + Oxaloacetate [periplasm] -> 2 H+ [cytosol] + Oxaloacetate [cytosol]
   Genes: WP_066344326.1 or WP_066352417.1

69. Orotate transport via proton symport (2 H) (periplasm) (OROTt2_2pp)
   2 H+ [periplasm] + Orotate [periplasm] -> 2 H+ [cytosol] + Orotate [cytosol]
   Genes: WP_066352417.1

70. Oxalate:Formate antiporter (periplasm) (OXFOt4pp)
   Formate [cytosol] + Oxalate [periplasm] <-> Oxalate [cytosol] + Formate [periplasm]
   Genes: WP_066348509.1

71. Phosphatidate transport via ABC system (n-C12:0, periplasm) (PA120abcpp)
   ATP [cytosol] + H2O [cytosol] + 1,2-didodecanoyl-sn-glycerol 3-phosphate [cytosol] -> ADP [cytosol] + H+ [cytosol] + Phosphate [cytosol] + 1,2-didodecanoyl-sn-glycerol 3-phosphate [periplasm]
   Genes: WP_066359322.1 or WP_082988563.1

72. Phosphatidate transport via ABC system (n-C14:0, periplasm) (PA140abcpp)
   ATP [cytosol] + H2O [cytosol] + 1,2-ditetradecanoyl-sn-glycerol 3-phosphate [cytosol] -> ADP [cytosol] + H+ [cytosol] + Phosphate [cytosol] + 1,2-ditetradecanoyl-sn-glycerol 3-phosphate [periplasm]
   Genes: WP_066359322.1 or WP_082988563.1

73. Phosphatidate transport via ABC system (n-C14:1, periplasm) (PA141abcpp)
   ATP [cytosol] + H2O [cytosol] + 1,2-ditetradec-7-enoyl-sn-glycerol 3-phosphate [cytosol] -> ADP [cytosol] + H+ [cytosol] + Phosphate [cytosol] + 1,2-ditetradec-7-enoyl-sn-glycerol 3-phosphate [periplasm]
   Genes: WP_066359322.1 or WP_082988563.1